L-phenylalanine degradation in Pseudoatta argentina

Class: Amino-acid degradation. Proteins placed by automatic annotation (unreviewed entries).

Sub-pathway: acetoacetate and fumarate from L-phenylalanine
Step 2 of 6: tyrosine transaminase (EC 2.6.1.5); aromatic-amino-acid transaminase (EC 2.6.1.57). Genes: Tat (G6Z78_0004727, A0A836JDB4)
  L-tyrosine + 2-oxoglutarate = 3-(4-hydroxyphenyl)pyruvate + L-glutamate [RHEA:15093]
Step 4 of 6: homogentisate 1,2-dioxygenase (EC 1.13.11.5). Genes: Hgo (G6Z78_0000403, A0A836ELJ7)
  homogentisate + O2 = 4-maleylacetoacetate + H(+) [RHEA:15449]
Step 5 of 6: maleylacetoacetate isomerase (EC 5.2.1.2). Genes: Gstz2_1 (G6Z78_0008245, A0A836FAZ4)
  4-maleylacetoacetate = 4-fumarylacetoacetate [RHEA:14817]
Step 6 of 6: fumarylacetoacetase (EC 3.7.1.2). Genes: Fah (G6Z78_0012195, A0A836FI47)
  4-fumarylacetoacetate + H2O = acetoacetate + fumarate + H(+) [RHEA:10244]
